Organism: Phaseolus vulgaris
Source: PlantRegMap
Method: promoter motif matches that lie in conserved elements or pass the FunTFBS conservation filter

Targets with a functional binding site (FunTFBS) (6):
Phvul.011G089900, Phvul.003G067900, Phvul.001G229600, Phvul.005G132700, Phvul.002G019900, Phvul.009G059300

Targets with a motif in a conserved element (62):
Phvul.009G205000, Phvul.008G075300, Phvul.009G182000, Phvul.006G062200, Phvul.003G235800, Phvul.008G243300, Phvul.002G155300, Phvul.010G117300, Phvul.003G092900, Phvul.007G174900, Phvul.001G193300, Phvul.002G059500, Phvul.003G118400, Phvul.001G108300, Phvul.005G084600, Phvul.010G085600, Phvul.003G067100, Phvul.006G183100, Phvul.003G013300, Phvul.008G193800, Phvul.011G080600, Phvul.002G093200, Phvul.002G226900, Phvul.002G089300, Phvul.005G118500,
Phvul.001G180400, Phvul.006G105200, Phvul.010G091600, Phvul.007G075400, Phvul.011G057000, Phvul.008G045100, Phvul.007G199100, Phvul.011G172700, Phvul.008G199900, Phvul.003G038200, Phvul.005G094500, Phvul.007G108900, Phvul.011G212000, Phvul.010G128000, Phvul.002G010700, Phvul.008G215800, Phvul.008G120400, Phvul.003G272000, Phvul.005G088900, Phvul.011G059800, Phvul.003G262800, Phvul.009G064400, Phvul.008G275600, Phvul.009G123700, Phvul.002G176200,
Phvul.002G224400, Phvul.006G113100, Phvul.006G062400, Phvul.001G154800, Phvul.009G048400, Phvul.009G111200, Phvul.009G063100, Phvul.011G165800, Phvul.002G236500, Phvul.002G121900, Phvul.011G142700, Phvul.008G248300

Regulon: Phvul.005G166900 targets
